# Protein modification > lipidation > glycophosphatidylinositol (GPI) anchor addition > GPI transamidase complex > component PIG-S

Organism: Brachypodium distachyon
Source: MapMan bin assignment (PLAZA 5.0)

Genes assigned to this bin (1):
- LOC100828177 (GPI transamidase component PIG-S)

Identifier: 18.3.4.2.2
Parent bin: Protein modification > lipidation > glycophosphatidylinositol (GPI) anchor addition > GPI transamidase complex
